One subsystem of AGORA2 Acetonema longum DSM 6540, a genome-scale metabolic model of Acetonema longum DSM 6540, version 2.01: 29 reactions and 23 genes.

1. (R)-2,3-Dihydroxy-3-methylpentanoate:NADP+ oxidoreductase, EC 1.1.1.86
   (R)-2,3-Dihydroxy-3-methylpentanoate + Nicotinamide adenine dinucleotide phosphate <=> (R)-3-Hydroxy-3-methyl-2-oxopentanoate + proton + Nicotinamide adenine dinucleotide phosphate - reduced  (cytosol)
   Genes: ALO_RS14035

2. (S)-2-Aceto-2-hydroxybutanoate isomerase, EC 1.1.1.86, 5.4.99.3
   (S)-2-Aceto-2-hydroxybutanoate <=> (R)-3-Hydroxy-3-methyl-2-oxopentanoate  (cytosol)
   Genes: ALO_RS14035

3. acyl-CoA dehydrogenase (Isobutiryl-CoA), EC 1.3.8.1
   2 isobutyryl-CoA(4-) + O2 => 2 2-Methylprop-2-enoyl-CoA + 2 Water  (cytosol)
   Genes: ALO_RS16300 or ALO_RS17300 or ALO_RS20075

4. dihydroxy-acid dehydratase (2,3-dihydroxy-3-methylbutanoate), EC 4.2.1.9
   (R)-2,3-Dihydroxy-3-methylbutanoate => 3-methyl-2-oxobutanoate + Water  (cytosol)
   Genes: ALO_RS11140 or ALO_RS12480 or ALO_RS14025

5. 3-methyl-2-oxobutanoate synthase, EC 2.3.3.13, 4.1.3.12
   3-Carboxy-3-hydroxy-4-methylpentanoate + Coenzyme A + proton <=> 3-methyl-2-oxobutanoate + Acetyl-CoA + Water  (cytosol)
   Genes: ALO_RS10485

6. Valine dehydrogenase (NAD+), EC 1.4.1.23
   Water + Nicotinamide adenine dinucleotide + L-valine <=> 3-methyl-2-oxobutanoate + proton + Nicotinamide adenine dinucleotide - reduced + Ammonium  (cytosol)
   Genes: ALO_RS04745

7. Valine Transaminase, EC 2.6.1.42, 2.6.1.6
   2-Oxoglutarate + L-valine <=> 3-methyl-2-oxobutanoate + L-glutamate  (cytosol)
   Genes: ALO_RS16570 or ALO_RS03215

8. Isoleucine Transaminase, EC 2.6.1.42
   2-Oxoglutarate + L-isoleucine <=> 3-methyl-2-oxopentanoate + L-glutamate  (cytosol)
   Genes: ALO_RS16570 or ALO_RS03215

9. 2-oxoisovalerate dehydrogenase (acylating; 3-methyl-2-oxopentanoate), EC 1.2.1.25
   3-methyl-2-oxopentanoate + Coenzyme A + Nicotinamide adenine dinucleotide => 2-methylbutanoyl-CoA(4-) + Carbon dioxide + Nicotinamide adenine dinucleotide - reduced  (cytosol)

10. (S)-2-methylbutanoyl-CoA:oxygen 2,3-oxidoreductase, EC 1.3.8.1
   2 2-methylbutanoyl-CoA(4-) + O2 => 2 2-methylcrotonoyl-CoA(4-) + 2 Water  (cytosol)
   Genes: ALO_RS20075 or ALO_RS17300 or ALO_RS16300

11. Leucine Transaminase, EC 2.6.1.42, 2.6.1.6, 2.6.1.67
   2-Oxoglutarate + L-leucine <=> 4-methyl-2-oxopentanoate + L-glutamate  (cytosol)
   Genes: ALO_RS03215 or ALO_RS16570

12. 2-oxoisovalerate dehydrogenase (acylating; 4-methyl-2-oxopentaoate), EC 1.2.1.25
   4-methyl-2-oxopentanoate + Coenzyme A + Nicotinamide adenine dinucleotide <=> Carbon dioxide + Isovaleryl-CoA + Nicotinamide adenine dinucleotide - reduced  (cytosol)

13. Dihydroxy-acid dehydratase (2,3-dihydroxy-3-methylpentanoate), EC 4.2.1.9
   (R)-2,3-Dihydroxy-3-methylpentanoate => 3-methyl-2-oxopentanoate + Water  (cytosol)
   Genes: ALO_RS14025 or ALO_RS12480 or ALO_RS11140

14. 3-isopropylmalate dehydrogenase (EC 1.1.1.85)
   3-Carboxy-2-hydroxy-4-methylpentanoate + Nicotinamide adenine dinucleotide <=> 3-Carboxy-4-methyl-2-oxopentanoate + proton + Nicotinamide adenine dinucleotide - reduced  (cytosol)
   Genes: ALO_RS10470 or ALO_RS05680

15. 3-isopropylmalate dehydratase, EC 4.2.1.33
   3-Carboxy-2-hydroxy-4-methylpentanoate <=> 2-Isopropylmaleate + Water  (cytosol)
   Genes: (ALO_RS03645 or ALO_RS10475) or (ALO_RS03640 or ALO_RS10480) or ((ALO_RS10475 or ALO_RS03645) and (ALO_RS03640 or ALO_RS10480))

16. 2-isopropylmalate hydratase, EC 4.2.1.33
   2-Isopropylmaleate + Water <=> 3-Carboxy-3-hydroxy-4-methylpentanoate  (cytosol)
   Genes: (ALO_RS03645 or ALO_RS10475) or (ALO_RS03640 or ALO_RS10480) or ((ALO_RS03640 or ALO_RS10480) and (ALO_RS10475 or ALO_RS03645))

17. ketol-acid reductoisomerase (2,3-dihydroxy-3-methylbutanoate), EC 1.1.1.86
   (R)-2,3-Dihydroxy-3-methylbutanoate + Nicotinamide adenine dinucleotide phosphate <=> (S)-2-Acetolactate + proton + Nicotinamide adenine dinucleotide phosphate - reduced  (cytosol)
   Genes: ALO_RS14035

18. 2-Acetolactate pyruvate-lyase (carboxylating), EC 2.2.1.6
   (S)-2-Acetolactate + Thiamine diphosphate <=> Hydroxy ethyl Thiamin diphosphate + Pyruvate  (cytosol)
   Genes: unknown gene and ALO_RS14030

19. (S)-2-Aceto-2-hydroxybutanoate pyruvate-lyase (carboxylating), EC 2.2.1.6
   2-Oxobutanoate + Hydroxy ethyl Thiamin diphosphate <=> (S)-2-Aceto-2-hydroxybutanoate + Thiamine diphosphate  (cytosol)
   Genes: ALO_RS14030 and unknown gene

20. pyruvatethiamin diphosphate acetaldehydetransferase, EC 2.2.1.6
   proton + Pyruvate + Thiamine diphosphate => Carbon dioxide + Hydroxy ethyl Thiamin diphosphate  (cytosol)
   Genes: unknown gene and ALO_RS14030

21. (S)-2-Acetolactate isomerase, EC 5.4.99.3, 1.1.1.86
   (S)-2-Acetolactate <=> 2-Oxo-3-hydroxyisovalerate  (cytosol)
   Genes: ALO_RS14035

22. ketol-acid reductoisomerase (2,3-dihydroxy-3-methylbutanoate), EC 1.1.1.86
   (R)-2,3-Dihydroxy-3-methylbutanoate + Nicotinamide adenine dinucleotide phosphate <=> 2-Oxo-3-hydroxyisovalerate + proton + Nicotinamide adenine dinucleotide phosphate - reduced  (cytosol)
   Genes: ALO_RS14035

23. L-leucine:NAD+ oxidoreductase(deaminating) irreversible
   Water + L-leucine + Nicotinamide adenine dinucleotide => 4-methyl-2-oxopentanoate + proton + Nicotinamide adenine dinucleotide - reduced + Ammonium  (cytosol)
   Genes: ALO_RS04745

24. ile-L[c]:nad[c]+ oxidoreductase(deaminating) irreversible
   Water + L-isoleucine + Nicotinamide adenine dinucleotide => 3-methyl-2-oxopentanoate + proton + Nicotinamide adenine dinucleotide - reduced + Ammonium  (cytosol)
   Genes: ALO_RS04745

25. 2-Methylacetyl-CoA thiolase, EC 2.3.1.16
   2-methylacetoacetyl-CoA(4-) + Coenzyme A => Acetyl-CoA + Propanoyl-CoA  (cytosol)
   Genes: ALO_RS20070

26. methylmalonate-semialdehyde dehydrogenase, EC 1.2.1.27
   2-methyl-3-oxopropanoate + Coenzyme A + Nicotinamide adenine dinucleotide => Carbon dioxide + Nicotinamide adenine dinucleotide - reduced + Propanoyl-CoA  (cytosol)
   Genes: ALO_RS14430

27. methylmalonate-semialdehyde dehydrogenase (propanol), EC 1.2.1.27
   Coenzyme A + Nicotinamide adenine dinucleotide + Propanal => proton + Nicotinamide adenine dinucleotide - reduced + Propanoyl-CoA  (cytosol)
   Genes: ALO_RS06425

28. methylmalonate-semialdehyde dehydrogenase (malonic semialdehyde), EC 1.2.1.27
   Coenzyme A + 3-oxopropanoate + Nicotinamide adenine dinucleotide => Acetyl-CoA + Carbon dioxide + Nicotinamide adenine dinucleotide - reduced  (cytosol)
   Genes: ALO_RS14430

29. 3-oxoacid CoA-transferase (Succinyl-CoA: acetoacetate), EC 2.8.3.5
   Acetoacetate + Succinyl-CoA => Acetoacetyl-CoA + Succinate  (cytosol)
   Genes: ALO_RS18130 and ALO_RS18125

Genes: ALO_RS14035, ALO_RS10485, ALO_RS14030, ALO_RS20075, ALO_RS17300, ALO_RS16300, ALO_RS11140, ALO_RS12480, ALO_RS14025, ALO_RS16570, ALO_RS03215, ALO_RS10470, ALO_RS05680, ALO_RS03645, ALO_RS10475, ALO_RS03640, ALO_RS10480, ALO_RS04745, ALO_RS20070, ALO_RS14430, ALO_RS06425, ALO_RS18130, ALO_RS18125

Subsystem: Valine, leucine, and isoleucine metabolism